A KEGG organism pathway
Organism: Neogale vison (American mink) (Eukaryotes > Animals > Mammals > Carnivora)
Genes are placed on KEGG's reference pathway by orthology. The organism may not use every step.

Reaction sequence 1
1) Pyruvate + Thiamin diphosphate => 2-(alpha-Hydroxyethyl)thiamine diphosphate. Pyruvate + Thiamin diphosphate <=> 2-(alpha-Hydroxyethyl)thiamine diphosphate + CO2 (R00014, EC 1.2.4.1). Catalysed by pyruvate dehydrogenase E1 component subunit alpha: PDHA1 (122897651), PDHA2 (122890476); pyruvate dehydrogenase E1 component subunit beta: PDHB (122909312).
2) 2-(alpha-Hydroxyethyl)thiamine diphosphate + Enzyme N6-(lipoyl)lysine <=> [Dihydrolipoyllysine-residue acetyltransferase] S-acetyldihydrolipoyllysine + Thiamin diphosphate (R03270, EC 1.2.4.1). Catalysed by pyruvate dehydrogenase E1 component subunit alpha: PDHA1, PDHA2; pyruvate dehydrogenase E1 component subunit beta: PDHB.
3) [Dihydrolipoyllysine-residue acetyltransferase] S-acetyldihydrolipoyllysine <=> Acetyl-CoA + Enzyme N6-(dihydrolipoyl)lysine. Acetyl-CoA + Enzyme N6-(dihydrolipoyl)lysine <=> CoA + [Dihydrolipoyllysine-residue acetyltransferase] S-acetyldihydrolipoyllysine (R02569, EC 2.3.1.12). Catalysed by pyruvate dehydrogenase E2 component (dihydrolipoyllysine-residue acetyltransferase): DLAT (122912277).
  Alternative to steps 1-3: Pyruvate => Acetyl-CoA. Pyruvate + CoA + NAD+ <=> Acetyl-CoA + CO2 + NADH + H+ (R00209, EC 1.2.1.104). Catalysed by pyruvate dehydrogenase E1 component subunit alpha: PDHA1, PDHA2; pyruvate dehydrogenase E1 component subunit beta: PDHB; dihydrolipoyl dehydrogenase: DLD (122904696); pyruvate dehydrogenase E2 component (dihydrolipoyllysine-residue acetyltransferase): DLAT.
4) Enzyme N6-(dihydrolipoyl)lysine <=> Enzyme N6-(lipoyl)lysine. Enzyme N6-(dihydrolipoyl)lysine + NAD+ <=> Enzyme N6-(lipoyl)lysine + NADH + H+ (R07618, EC 1.8.1.4). Catalysed by dihydrolipoyl dehydrogenase: DLD.

Further reactions
  (S)-Malate <=> Pyruvate + CO2. (S)-Malate + NADP+ <=> Pyruvate + CO2 + NADPH + H+ (R00216, EC 1.1.1.40). Catalysed by malate dehydrogenase (oxaloacetate-decarboxylating)(NADP+): ME1 (122904985), ME3 (122912515).
  Oxaloacetate <=> (S)-Malate. (S)-Malate + NAD+ <=> Oxaloacetate + NADH + H+ (R00342, EC 1.1.1.37). Catalysed by malate dehydrogenase: MDH1 (122916526); malate dehydrogenase: MDH2 (122895428).
  Phosphoenolpyruvate => Pyruvate. ATP + Pyruvate <=> ADP + Phosphoenolpyruvate (R00200, EC 2.7.1.40). Catalysed by pyruvate kinase: PKM (122893862); pyruvate kinase isozymes R/L: PKLR (122918258).
  Acetyl phosphate => Acetate. Acetyl phosphate + H2O <=> Acetate + Orthophosphate (R00317, EC 3.6.1.7). Catalysed by acylphosphatase: 122891586, ACYP1 (122894176), ACYP2 (122916480).
  Acetyl-CoA => Acetate. Acetyl-CoA + H2O <=> CoA + Acetate (R00227, EC 3.1.2.1). Catalysed by acetyl-CoA hydrolase: ACOT12 (122918030).
  Acetate <=> Acetyl adenylate. ATP + Acetate <=> Diphosphate + Acetyl adenylate (R00316, EC 6.2.1.1). Catalysed by acetyl-CoA synthetase: ACSS2 (122916136), ACSS1 (122916330).
  Acetyl adenylate <=> Acetyl-CoA. Acetyl adenylate + CoA <=> AMP + Acetyl-CoA (R00236, EC 6.2.1.1). Catalysed by acetyl-CoA synthetase: ACSS2, ACSS1.
  Acetyl-CoA => Acetoacetyl-CoA. 2 Acetyl-CoA <=> CoA + Acetoacetyl-CoA (R00238, EC 2.3.1.9). Catalysed by acetyl-CoA C-acetyltransferase: ACAT1 (122912229), ACAT2 (122902821).
  (S)-Malate <=> Pyruvate. (S)-Malate + NAD+ <=> Pyruvate + CO2 + NADH + H+ (R00214, EC 1.1.1.38). Catalysed by malate dehydrogenase (oxaloacetate-decarboxylating): 122900597, ME2 (122902877).
  Pyruvate => Oxaloacetate. ATP + Pyruvate + HCO3- <=> ADP + Orthophosphate + Oxaloacetate (R00344, EC 6.4.1.1). Catalysed by pyruvate carboxylase: PC (122913167).
  Acetyl-CoA => Malonyl-CoA. ATP + Acetyl-CoA + HCO3- <=> ADP + Orthophosphate + Malonyl-CoA (R00742, EC 6.4.1.2). Catalysed by acetyl-CoA carboxylase / biotin carboxylase 2: ACACB (122903326); acetyl-CoA carboxylase / biotin carboxylase 1: ACACA (122906479).
  (R)-Lactate => Pyruvate. (R)-Lactate + 2 Ferricytochrome c <=> Pyruvate + 2 Ferrocytochrome c + 2 H+ (R00197, EC 1.1.2.4). Catalysed by D-lactate dehydrogenase (cytochrome): LDHD (122911235).
  Phosphoenolpyruvate => Pyruvate. Nucleoside triphosphate + Pyruvate <=> NDP + Phosphoenolpyruvate (R02320, EC 2.7.1.40). Catalysed by pyruvate kinase: PKM; pyruvate kinase isozymes R/L: PKLR.
  Oxaloacetate <=> Phosphoenolpyruvate. GTP + Oxaloacetate <=> GDP + Phosphoenolpyruvate + CO2 (R00431, EC 4.1.1.32). Catalysed by phosphoenolpyruvate carboxykinase (GTP): PCK1 (122915943), PCK2 (122894205).
  Oxaloacetate <=> Phosphoenolpyruvate. ITP + Oxaloacetate <=> IDP + Phosphoenolpyruvate + CO2 (R00726, EC 4.1.1.32). Catalysed by phosphoenolpyruvate carboxykinase (GTP): PCK1, PCK2.
  (S)-Malate <=> Fumarate. (S)-Malate <=> Fumarate + H2O (R01082, EC 4.2.1.2). Catalysed by fumarate hydratase, class II: FH (122918514).
  (S)-Lactate <=> Pyruvate. (S)-Lactate + NAD+ <=> Pyruvate + NADH + H+ (R00703, EC 1.1.1.27). Catalysed by L-lactate dehydrogenase: 122904895, 122918498, LDHA (122912766), 122900327, 122914286, LDHB (122892612), 122909200, 122902968, 122904467.
  Ethanol <=> Acetaldehyde. Ethanol + NADP+ <=> Acetaldehyde + NADPH + H+ (R00746, EC 1.1.1.2). Catalysed by alcohol dehydrogenase (NADP+): AKR1A1 (122899906).
  Acetaldehyde <=> Acetate. Acetaldehyde + NAD+ + H2O <=> Acetate + NADH + H+ (R00710, EC 1.2.1.3). Catalysed by aldehyde dehydrogenase (NAD+): ALDH16A1 (122911824), ALDH3A2 (122906882), ALDH2 (122903423), ALDH1B1 (122917439); aldehyde dehydrogenase family 9 member A1: ALDH9A1 (122918401); aldehyde dehydrogenase family 7 member A1: ALDH7A1 (122916525).
  Ethanol <=> Acetaldehyde. Ethanol + NAD+ <=> Acetaldehyde + NADH + H+ (R00754, EC 1.1.1.1). Catalysed by S-(hydroxymethyl)glutathione dehydrogenase / alcohol dehydrogenase: 122889357; alcohol dehydrogenase 1/7: 122890452; alcohol dehydrogenase 6: 122890457; alcohol dehydrogenase 4: ADH4 (122889356).
  (R)-S-Lactoylglutathione => (R)-Lactate. (R)-S-Lactoylglutathione + H2O <=> Glutathione + (R)-Lactate (R01736, EC 3.1.2.6). Catalysed by hydroxyacylglutathione hydrolase: 122898809, HAGH (122895820).
  (R)-Lactaldehyde <=> Methylglyoxal. (R)-Lactaldehyde + NAD+ <=> Methylglyoxal + NADH + H+ (R02527, EC 1.1.1.79). Catalysed by glyoxylate/hydroxypyruvate reductase: GRHPR (122917456).
  (R)-S-Lactoylglutathione <=> Methylglyoxal. (R)-S-Lactoylglutathione <=> Glutathione + Methylglyoxal (R02530, EC 4.4.1.5). Catalysed by lactoylglutathione lyase: 122911680, GLO1 (122907591).

Compounds on the reference map, across all species
Pyruvate; Acetyl-CoA; Acetate; Oxaloacetate; Succinate; Formate; Thiamin diphosphate; Phosphoenolpyruvate; Malonyl-CoA; Acetaldehyde; Fumarate; (S)-Malate; (S)-Lactate; Acetyl phosphate; (R)-Lactate; Acetoacetyl-CoA; (S)-Lactaldehyde; Ethanol; Methylglyoxal; (R)-Lactaldehyde; (R)-2-Hydroxybutane-1,2,4-tricarboxylate; (R)-2-Ethylmalate; alpha-Isopropylmalate; Acetylenedicarboxylate; (R)-S-Lactoylglutathione; 2-Hydroxyethylenedicarboxylate; 2-(alpha-Hydroxyethyl)thiamine diphosphate; Acetyl adenylate; 2-Propylmalate; Enzyme N6-(lipoyl)lysine; Enzyme N6-(dihydrolipoyl)lysine; [Dihydrolipoyllysine-residue acetyltransferase] S-acetyldihydrolipoyllysine

Name of this pathway: Pyruvate metabolism - Neogale vison (American mink)
KEGG pathway nvs00620
Class: Metabolism > Carbohydrate metabolism

Modules complete in this genome
  Pyruvate oxidation, pyruvate => acetyl-CoA (M00307)

Related pathways
  Glycolysis / Gluconeogenesis; Citrate cycle (TCA cycle); Fatty acid biosynthesis; Alanine, aspartate and glutamate metabolism; Glycine, serine and threonine metabolism; Valine, leucine and isoleucine biosynthesis; Glyoxylate and dicarboxylate metabolism; Propanoate metabolism; Butanoate metabolism; Nicotinate and nicotinamide metabolism
